Pentose phosphate pathway in Flavobacterium cyanobacteriorum

Class: Carbohydrate degradation. Proteins placed by automatic annotation (unreviewed entries).

Sub-pathway: D-glyceraldehyde 3-phosphate and beta-D-fructose 6-phosphate from D-ribose 5-phosphate and D-xylulose 5-phosphate (non-oxidative stage)
Step 2 of 3: transaldolase (EC 2.2.1.2). Genes: fsa (CHU92_06705, A0A255Z9H2)
  D-sedoheptulose 7-phosphate + D-glyceraldehyde 3-phosphate = D-erythrose 4-phosphate + beta-D-fructose 6-phosphate [RHEA:17053]
